Vitamins and Cofactor Biosynthesis in Serinicoccus profundi MCCC 1A05965
Subsystem of EMBL GEMs Serinicoccus profundi MCCC 1A05965, a genome-scale metabolic model of Serinicoccus profundi MCCC 1A05965. It holds 3 reactions and 3 genes.
The model file names no subsystems; reactions are grouped by the subsystem or pathway that their identifiers have in BiGG, VMH, KEGG or MetaCyc, so a group may be only a fragment of its pathway.

reaction | equation | compartment | EC | gene rule | PMID
Acyl Carrier Protein Synthase | CoA + H2O → 2 H+ + Pantetheine 4'-phosphate + Adenosine 3',5'-bisphosphate | cytosol | 3.6.1.- | WP_010148247.1 | -
2C-methyl-D-erythritol 2,4 cyclodiphosphate dehydratase | 2-C-methyl-D-erythritol 2,4-cyclodiphosphate + H+ + Ferredoxin (reduced form 4:2) → 1-hydroxy-2-methyl-2-(E)-butenyl 4-diphosphate + H2O + Ferredoxin (oxidized form 4:2) | cytosol | - | WP_010147651.1 | -
Phosphopantothenate-cysteine ligase | D-4'-Phosphopantothenate + CTP + L-Cysteine → N-((R)-4-Phosphopantothenoyl)-L-cysteine + CDP + H+ + Phosphate | cytosol | 6.3.2.5 | WP_010148590.1 | -

Genes: WP_010148247.1, WP_010147651.1, WP_010148590.1